Terpenoid biosynthesis in Neurospora crassa OR74A

Class: Secondary metabolite biosynthesis. Proteins placed by automatic annotation (unreviewed entries).

Member: 4-hydroxybenzoate polyprenyltransferase (EC 2.5.1.39). Genes: NCU01553 (Q1K4Y3)
  an all-trans-polyprenyl diphosphate + 4-hydroxybenzoate = a 4-hydroxy-3-(all-trans-polyprenyl)benzoate + diphosphate [RHEA:44504]
